Phosphatidylinositol signaling pathway in Poecilia mexicana

Class: Signal transduction. Proteins placed by automatic annotation (unreviewed entries).

Member. Genes: ENSPMEG00000017223.1 (A0A3B3XI96)
  1D-myo-inositol 3,4-bisphosphate + H2O = 1D-myo-inositol 3-phosphate + phosphate [RHEA:43388]
Member. Genes: ENSPMEG00000007036.1 (A0A3B3WQZ1), ENSPMEG00000020336.1 (A0A3B3YYN5)
  1D-myo-inositol 3,4-bisphosphate + H2O = 1D-myo-inositol 3-phosphate + phosphate [RHEA:43388]
  1D-myo-inositol 1,3,4-trisphosphate + H2O = 1D-myo-inositol 1,3-bisphosphate + phosphate [RHEA:43392]
Member. Genes: ENSPMEG00000007036.1 (A0A3B3WRT8)
  1D-myo-inositol 1,3,4-trisphosphate + H2O = 1D-myo-inositol 1,3-bisphosphate + phosphate [RHEA:43392]
  1D-myo-inositol 3,4-bisphosphate + H2O = 1D-myo-inositol 3-phosphate + phosphate [RHEA:43388]
